AGORA2 Enterococcus faecalis ERR2221223: Glycine, serine, alanine, and threonine metabolism
Organism: Enterococcus faecalis ERR2221223
10 reactions and 8 genes.

1. aspartate kinase, irreversible
   L-aspartate + ATP => 4-Phospho-L-aspartate + ADP  (cytosol)
   Genes: ERR2221223.contigs.RAST.CDS.1049

2. aspartate-semialdehyde dehydrogenase, EC 1.2.1.11
   L-Aspartate 4-semialdehyde + NADP+ + phosphate <=> 4-Phospho-L-aspartate + H+ + NADPH  (cytosol)
   Genes: ERR2221223.contigs.RAST.CDS.2786

3. glycine cleavage complex, EC 2.1.2.10
   S-Aminomethyldihydrolipoylprotein + 5,6,7,8-Tetrahydrofolate => Dihydrolipolprotein + 5,10-Methylenetetrahydrofolate + Ammonium  (cytosol)
   Genes: ERR2221223.contigs.RAST.CDS.2117 and unknown gene

4. glycine-cleavage complex, EC 1.8.1.4
   Dihydrolipolprotein + NAD+ => H+ + Lipoylprotein + NADH  (cytosol)
   Genes: (unknown gene and ERR2221223.contigs.RAST.CDS.2117) or (unknown gene and ERR2221223.contigs.RAST.CDS.2117 and unknown gene)

5. Glycine Hydroxymethyltransferase, Reversible, EC 2.1.2.1
   L-serine + 5,6,7,8-Tetrahydrofolate <=> Glycine + H2O + 5,10-Methylenetetrahydrofolate  (cytosol)
   Genes: ERR2221223.contigs.RAST.CDS.2104

6. homoserine dehydrogenase (NADH), EC 1.1.1.3
   L-homoserine + NAD+ <=> L-Aspartate 4-semialdehyde + H+ + NADH  (cytosol)
   Genes: ERR2221223.contigs.RAST.CDS.2180

7. homoserine dehydrogenase (NADPH), EC 1.1.1.3
   L-homoserine + NADP+ <=> L-Aspartate 4-semialdehyde + H+ + NADPH  (cytosol)
   Genes: ERR2221223.contigs.RAST.CDS.2180

8. homoserine kinase, EC 2.7.1.39
   ATP + L-homoserine => ADP + H+ + O-phosphonato-L-homoserine(2-)  (cytosol)
   Genes: ERR2221223.contigs.RAST.CDS.2182

9. Threonine Synthase, EC 4.2.3.1
   H2O + O-phosphonato-L-homoserine(2-) => phosphate + L-threonine  (cytosol)
   Genes: ERR2221223.contigs.RAST.CDS.2181

10. serine-pyruvate aminotransferase, EC 2.6.1.51
   Pyruvate + L-serine <=> L-alanine + 3-hydroxypyruvate  (cytosol)
   Genes: ERR2221223.contigs.RAST.CDS.148 and ERR2221223.contigs.RAST.CDS.148